# Biosynthesis of various plant secondary metabolites - Mycolicibacterium fortuitum
KEGG pathway mft00999
Organism: Mycolicibacterium fortuitum (Prokaryotes > Bacteria > Actinomycetota > Mycolicibacterium)
Derived from the reference map by orthology, which does not show that the pathway is active here.
Class: Metabolism > Biosynthesis of other secondary metabolites

Reactions
  L-Methionine => S-Adenosyl-L-methionine. Orthophosphate + Diphosphate + S-Adenosyl-L-methionine <=> ATP + L-Methionine + H2O (R00177, EC 2.5.1.6). Catalysed by S-adenosylmethionine synthetase: XA26_28780.
  cis-beta-D-Glucosyl-2-hydroxycinnamate => cis-2-Hydroxycinnamate. cis-beta-D-Glucosyl-2-hydroxycinnamate + H2O <=> cis-2-Hydroxycinnamate + D-Glucose (R04998, EC 3.2.1.21). Catalysed by beta-glucosidase: XA26_24680; beta-glucosidase: XA26_60970.
  3-Dehydroshikimate => 3,5-Dehydroshikimate. 3-Dehydroshikimate + NADP+ <=> 3,5-Dehydroshikimate + NADPH + H+ (R12885, EC 1.1.1.25). Catalysed by shikimate dehydrogenase: XA26_48780.
